A KEGG organism pathway
Organism: Blastococcus brunescens (Prokaryotes > Bacteria > Actinomycetota > Blastococcus)
The steps and any description are KEGG's general ones. This genome's genes are matched to them by orthology.

## Reaction sequence 1
1) L-Serine + L-Homocysteine => L-Cystathionine. L-Serine + L-Homocysteine <=> L-Cystathionine + H2O (R01290, EC 4.2.1.22). Catalysed by cystathionine beta-synthase: U6N30_23095.
2) L-Cystathionine => L-Cysteine. L-Cystathionine + H2O <=> L-Cysteine + Ammonia + 2-Oxobutanoate (R01001, EC 4.4.1.1). Catalysed by cystathionine gamma-lyase: U6N30_08500, U6N30_21855.

## Further reactions
5,10-Methylenetetrahydrofolate <=> 5,10-Methenyltetrahydrofolate. 5,10-Methylenetetrahydrofolate + NADP+ <=> 5,10-Methenyltetrahydrofolate + NADPH (R01220, EC 1.5.1.5). Catalysed by methylenetetrahydrofolate dehydrogenase (NADP+) / methenyltetrahydrofolate cyclohydrolase: U6N30_09095.
5,10-Methenyltetrahydrofolate <=> 10-Formyltetrahydrofolate. 5,10-Methenyltetrahydrofolate + H2O <=> 10-Formyltetrahydrofolate + H+ (R01655, EC 3.5.4.9). Catalysed by methylenetetrahydrofolate dehydrogenase (NADP+) / methenyltetrahydrofolate cyclohydrolase: U6N30_09095; methenyltetrahydrofolate cyclohydrolase: U6N30_09070.
L-Methionine => S-Adenosyl-L-methionine. Orthophosphate + Diphosphate + S-Adenosyl-L-methionine <=> ATP + L-Methionine + H2O (R00177, EC 2.5.1.6). Catalysed by S-adenosylmethionine synthetase: metK (U6N30_12560).
Tetrahydrofolate + N,N-Dimethylglycine => 5,10-Methylenetetrahydrofolate + Sarcosine. N,N-Dimethylglycine + Tetrahydrofolate + Oxygen <=> Sarcosine + 5,10-Methylenetetrahydrofolate + Hydrogen peroxide (R01564, EC 1.5.3.10). Catalysed by dimethylglycine oxidase: U6N30_19665.
5,10-Methylenetetrahydrofolate <=> Dihydrofolate. dUMP + 5,10-Methylenetetrahydrofolate <=> Dihydrofolate + dTMP (R02101, EC 2.1.1.45). Catalysed by thymidylate synthase: U6N30_21070.
Dihydrofolate <=> Tetrahydrofolate. Tetrahydrofolate + NAD+ <=> Dihydrofolate + NADH + H+ (R00936, EC 1.5.1.3). Catalysed by dihydrofolate reductase: U6N30_21065.
Dihydrofolate <=> Tetrahydrofolate. Tetrahydrofolate + NADP+ <=> Dihydrofolate + NADPH + H+ (R00939, EC 1.5.1.3). Catalysed by dihydrofolate reductase: U6N30_21065.
5,10-Methylenetetrahydrofolate => 5-Methyltetrahydrofolate. 5-Methyltetrahydrofolate + NAD+ <=> 5,10-Methylenetetrahydrofolate + NADH + H+ (R07168, EC 1.5.1.54). Catalysed by methylenetetrahydrofolate reductase (NADH): U6N30_09100.
10-Formyltetrahydrofolate <=> Tetrahydrofolate. 10-Formyltetrahydrofolate + 1-(5'-Phosphoribosyl)-5-amino-4-imidazolecarboxamide <=> Tetrahydrofolate + 1-(5'-Phosphoribosyl)-5-formamido-4-imidazolecarboxamide (R04560, EC 2.1.2.3). Catalysed by phosphoribosylaminoimidazolecarboxamide formyltransferase / IMP cyclohydrolase: U6N30_24615.
L-Homocysteine => L-Methionine. S-Methyl-L-methionine + L-Homocysteine <=> 2 L-Methionine (R11063, EC 2.1.1.10). Catalysed by homocysteine S-methyltransferase: mmuM (U6N30_12905).
Folate => Tetrahydrofolate. Tetrahydrofolate + 2 NAD+ <=> Folate + 2 NADH + 2 H+ (R00937, EC 1.5.1.3). Catalysed by dihydrofolate reductase: U6N30_21065.
Folate => Tetrahydrofolate. Tetrahydrofolate + 2 NADP+ <=> Folate + 2 NADPH + 2 H+ (R00940, EC 1.5.1.3). Catalysed by dihydrofolate reductase: U6N30_21065.
Folate <=> Dihydrofolate. Dihydrofolate + NAD+ <=> Folate + NADH + H+ (R02235, EC 1.5.1.3). Catalysed by dihydrofolate reductase: U6N30_21065.
Folate <=> Dihydrofolate. Dihydrofolate + NADP+ <=> Folate + NADPH + H+ (R02236, EC 1.5.1.3). Catalysed by dihydrofolate reductase: U6N30_21065.

## Other genes on the map
lpdA (U6N30_10665): dihydrolipoyl dehydrogenase [K00382; EC 1.8.1.4]
gcvH (U6N30_13685): glycine cleavage system protein GcvH [K02437]

The pathway described above: One carbon pool by folate - Blastococcus brunescens
KEGG pathway bbrg00670
Class: Metabolism > Metabolism of cofactors and vitamins

## Modules complete in this genome
Cysteine biosynthesis, homocysteine + serine => cysteine (M00338)
